Organism: Chenopodium quinoa
Source: MapMan bin assignment (PLAZA 5.0)

Genes assigned to this bin (4):
- AUR62030508
- AUR62030785
- LOC110728421 (importin subunit beta-1-like)
- LOC110738837 (importin subunit beta-1-like)

MapMan bin: Protein translocation > nucleus > nucleocytoplasmic transport > cargo receptor activities > import karyopherin (IMB1)
Identifier: 23.5.1.2.2
Parent bin: Protein translocation > nucleus > nucleocytoplasmic transport > cargo receptor activities
